EMBL GEMs Lactobacillus satsumensis DSM 16230 JCM 12392: genome-scale metabolic model of Lactobacillus satsumensis DSM 16230 JCM 12392
Built automatically with CarveMe from the RefSeq genome (Machado et al. 2018, PMID 30192979).

The model has 1319 reactions, 996 metabolites and 572 genes. Metabolites by compartment: cytosol 702, extracellular space 157, periplasm 137.
The model file names no subsystems; reactions are grouped by the subsystem or pathway that their identifiers have in BiGG, VMH, KEGG or MetaCyc, so a group may be only a fragment of its pathway.

Subsystems (reactions, genes):
- Exchange and demand reactions: 155, 0
- Cell Envelope Biosynthesis: 109, 34
- Glycerophospholipid metabolism: 86, 8
- Transport: 81, 94
- Nucleotide Salvage Pathway: 79, 38
- Cofactor and Prosthetic Group Biosynthesis: 79, 58
- Transport, Inner Membrane: 77, 39
- Transport, Outer Membrane Porin: 69, 2
- Alternate Carbon Metabolism: 69, 56
- Membrane Lipid Metabolism: 35, 12
- Transport, extracellular: 31, 18
- Arginine and proline metabolism: 26, 17
- Inorganic Ion Transport and Metabolism: 25, 13
- Methionine Metabolism: 22, 14
- Purine and Pyrimidine Biosynthesis: 21, 23
- Tyrosine, Tryptophan, and Phenylalanine Metabolism: 20, 22
- Glycolysis / Gluconeogenesis: 18, 26
- Valine, leucine, and isoleucine metabolism: 14, 10
- Reactions with no subsystem: 14, 11
- Threonine and Lysine Metabolism: 13, 14
- Folate Metabolism: 13, 6
- Pyruvate metabolism: 12, 11
- Amino acids and related molecules: 11, 11
- Carbohydrates and related molecules: 11, 7
- Oxidative Phosphorylation: 10, 10
- Pentose phosphate pathway: 10, 11
- Histidine metabolism: 9, 12
- Glycine and Serine Metabolism: 9, 9
- Membrane Metabolism: 9, 0
- Citric Acid Cycle: 8, 6
- Nucleotides and nucleic acids: 8, 6
- Cysteine Metabolism: 8, 9
- Alanine and Aspartate Metabolism: 8, 11
- 4 hydroxyphenylacetate catabolism: 7, 1
- Transport, Outer Membrane: 7, 2
- Butanoate metabolism: 6, 3
- Lysine metabolism: 6, 3
- Sterol Biosynthesis: 6, 3
- PHAs Metabolism: 4, 0
- Galactose metabolism: 4, 2
- Aromatic Compound degradation: 4, 1
- Fatty Acid Metabolism: 4, 0
- NAD Metabolism: 4, 3
- Nucleotide Metabolism: 3, 3
- Murein Recycling: 3, 1
- Methylglyoxal Metabolism: 3, 5
- Membrane bioenergetics: 3, 4
- Purine metabolism: 3, 2
- Pyrimidine metabolism: 3, 2
- Fructose and mannose metabolism: 3, 3
- Murein Biosynthesis: 3, 4
- Anaplerotic Reactions: 3, 3
- Nitrogen metabolism: 3, 0
- Lipids: 2, 0
- Glycerolipid metabolism: 2, 4
- Glycine, serine and threonine metabolism: 2, 0
- Riboflavin metabolism: 2, 2
- Polyprenyl Metabolism: 2, 1
- Energy Metabolism: 2, 0
- Glutamate metabolism: 2, 3
- Putative Transporters: 2, 1
- Biomass and maintenance functions: 2, 3
- Amino Acid Metabolism: 2, 2
- Sulfur metabolism: 2, 0
- TCA cycle: 2, 3
- Gluconeogenesis: 2, 0
- Glycine, serine, alanine, and threonine metabolism: 2, 1
- Ubiquinone and other terpenoid-quinone biosynthesis: 1, 1
- Benzoate degradation: 1, 1
- Urea cycle and metabolism of amino groups: 1, 0
- Carbohydrate Metabolism: 1, 1
- Pyruvate Met: 1, 1
- Nucleotides: 1, 1
- Purine metabolism (De novo): 1, 2
- 1 2 Propanediol Catabolism: 1, 1
- Phenylalanine, tyrosine and tryptophan biosynthesis: 1, 2
- Urea cycle/amino group metabolism: 1, 2
- Other Amino Acid Metabolism: 1, 1
- Alternate Carbon and Nitrogen source, Amines and Polyamines Metabolism: 1, 0
- Folate biosynthesis: 1, 1
- Phenylacetyl-CoA pathway: 1, 0
- Fatty Acid Degradation: 1, 1
- Fatty acid activation: 1, 1
- Fatty acid synthesis: 1, 0
- Phosphate and sulfur: 1, 0
- One carbon pool by folate: 1, 0
- Glyoxylate Metabolism: 1, 1
- Glyoxylate and dicarboxylate metabolism: 1, 1
- Calvin cycle/Pentose phosphate pathway: 1, 0
- Glutathione metabolism: 1, 1
- Central Metabolism: 1, 1
- ATP-driven transport: 1, 1
- Starch and sucrose metabolism: 1, 2
- Nicotinate and nicotinamide metabolism: 1, 2
- Other: 1, 0
- Phenylalanine metabolism: 1, 0
- Propanoate metabolism: 1, 0
- Respiration: 1, 1
- Vitamins and Cofactor Biosynthesis: 1, 1
- Raffinose Metabolism: 1, 1
- Alanine, aspartate and glutamate metabolism: 1, 0
- Oxidoreduction of electron transfer metabolites: 1, 0
- FUM transport: 1, 0
- SUC transport: 1, 0
- Lipopolysaccharide biosynthesis: 1, 1
- Tryptophan metabolism: 1, 3
- Aminosugar metabolism: 1, 1

Biomass reaction Biomass reaction: 0.000215957 10-Formyltetrahydrofolate + 0.497466 L-Alanine + 0.000215957 S-Adenosyl-L-methionine + 0.286451 L-Arginine + 0.233442 L-Asparagine + 0.233442 L-Aspartate + 52.4155 ATP + 0.00504062 Calcium + 0.00504062 Chloride + 0.000557809 Coenzyme A + 9.68419e-05 Co2+ + 0.129292 CTP + 0.000686609 Cu2+ + 0.0886878 L-Cysteine + 0.0253397 DATP + 0.0261638 DCTP + 0.0261638 DGTP + 0.0253397 DTTP + 0.000215957 Flavin adenine dinucleotide oxidized + 0.00650293 Fe2+ + 0.00756142 Fe3+ + 0.254849 L-Glutamine + 0.254849 L-Glutamate + 0.59329 Glycine + 0.208303 GTP + 47.0666 H2O + 0.0917461 L-Histidine + 0.281354 L-Isoleucine + 0.189029 Potassium + 0.436303 L-Leucine + 0.332324 L-Lysine + 0.148832 L-Methionine + 0.00840103 Magnesium + 0.000215957 5,10-Methylenetetrahydrofolate + 0.000669178 Mn2+ + 9.68419e-05 Menaquinol 8 + 0.00177318 Nicotinamide adenine dinucleotide + 0.000432883 Nicotinamide adenine dinucleotide phosphate + 0.179414 L-Phenylalanine + 0.214074 L-Proline + 0.000215957 Pyridoxal 5'-phosphate + 0.000215957 Riboflavin + 0.208977 L-Serine + 0.004201 Sulfate + 0.000215957 5,6,7,8-Tetrahydrofolate + 0.000215957 Thiamine diphosphate + 0.245675 L-Threonine + 0.0550478 L-Tryptophan + 0.133541 L-Tyrosine + 0.0968419 Undecaprenyl-diphospho-N-acetylmuramoyl-(N-acetylglucosamine)-L-ala-D-glu-meso-2,6-diaminopimeloyl-D-ala-D-ala + 0.139553 UTP + 0.409798 L-Valine + 0.000330231 Zinc => 52.2462 ADP + 52.2462 H+ + 52.242 Phosphate + 0.749462 Diphosphate